Pathway: Exopolysaccharide biosynthesis - Stenotrophomonas aracearum
KEGG pathway sarc00543
Organism: Stenotrophomonas aracearum (Prokaryotes > Bacteria > other Gammaproteobacteria > Stenotrophomonas)
Projected from a reference pathway through KEGG orthologs, so not all of it need apply to this organism.
Only part of this genome's gene assignments is listed here.
Class: Metabolism > Glycan biosynthesis and metabolism

[Genes]
* pgaC (PDM28_12560): poly-beta-1,6-N-acetyl-D-glucosamine synthase [K11936; EC 2.4.1.-]
* pgaD (PDM28_12565): biofilm PGA synthesis protein PgaD [K11937]
